A KEGG organism pathway
Organism: Leptotrichia wadei (Prokaryotes > Bacteria > Fusobacteriota > Leptotrichia)
Derived from the reference map by orthology, which does not show that the pathway is active here.
Only part of this genome's gene assignments is listed here.

Reactions:
Hexadecanoic acid <=> Palmitoyl-CoA. ATP + Hexadecanoic acid + CoA <=> AMP + Palmitoyl-CoA + Diphosphate (R01280, EC 6.2.1.3). Catalysed by long-chain-fatty-acid---CoA ligase: JCM16777_0302.
Primary alcohol <=> Aldehyde. Primary alcohol + NAD+ <=> Aldehyde + NADH + H+ (R00623, EC 1.1.1.1). Catalysed by acetaldehyde dehydrogenase / alcohol dehydrogenase: JCM16777_1767; alcohol dehydrogenase, propanol-preferring: JCM16777_0583.

This pathway is Fatty acid degradation - Leptotrichia wadei.
KEGG pathway lwd00071
Class: Metabolism > Lipid metabolism

Modules complete in this genome:
beta-Oxidation, acyl-CoA synthesis (M00086)
